# Hepatocellular carcinoma - Felis catus (domestic cat)
KEGG pathway fca05225
Organism: Felis catus (domestic cat) (Eukaryotes > Animals > Mammals > Carnivora)
Projected from a reference pathway through KEGG orthologs, so not all of it need apply to this organism.
Class: Human Diseases > Cancer: specific types

Hepatocellular carcinoma (HCC) is a major type of primary liver cancer and one of the rare human neoplasms etiologically linked to viral factors. It has been shown that, after HBV/HCV infection and alcohol or aflatoxin B1 exposure, genetic and epigenetic changes occur. The recurrent mutated genes were found to be highly enriched in multiple key driver signaling processes, including telomere maintenance, TP53, cell cycle regulation, the Wnt/beta-catenin pathway (CTNNB1 and AXIN1), the phosphatidylinositol-3 kinase (PI3K)/AKT/mammalian target of rapamycin (mTOR) pathway. Recent studies using whole-exome sequencing have revealed recurrent mutations in new driver genes involved in the chromatin remodelling (ARID1A and ARID2) and the oxidative stress (NFE2L2) pathways.

Interactions and regulation (reference wiring, genes placed by orthology):
- TGFA activates EGFR.
- EGFR activates SHC1 group (SHC1, SHC2, SHC3, SHC4) and PIK3CB group (PIK3CB, PIK3CD, PIK3CA, PIK3R1, PIK3R3, PIK3R2).
- EGFR indirectly activates PLCG1/PLCG2.
- SHC1 group activates GRB2.
- GRB2 activates SOS2/SOS1.
- SOS2/SOS1 activates HRAS/KRAS/NRAS.
- HRAS/KRAS/NRAS activates ARAF/BRAF/RAF1.
- ARAF/BRAF/RAF1 activates MAP2K1/MAP2K2 by phosphorylation.
- MAP2K1/MAP2K2 activates MAPK1/MAPK3 by phosphorylation.
- PLCG1/PLCG2 activates D-myo-Inositol 1,4,5-trisphosphate and Diacylglycerol.
- Diacylglycerol activates PRKCA/PRKCB/PRKCG.
- PRKCA/PRKCB/PRKCG activates ELK1.
- PIK3CB group activates Phosphatidylinositol-3,4,5-trisphosphate.
- Phosphatidylinositol-3,4,5-trisphosphate activates AKT2/AKT1/AKT3.
- AKT2/AKT1/AKT3 indirectly activates MTOR.
- AKT2/AKT1/AKT3 inhibits BAD.
- BAD inhibits BCL2L1.
- MTOR activates RPS6KB2/RPS6KB1.
- Calcium cation activates PRKCA/PRKCB/PRKCG.
- RB1 has lost its interaction with E2F1/E2F2/E2F3.
- IGF2 activates IGF1R.
- IGF1R activates SHC1 group and PIK3CB group.
- TERT activates DNA.
- PTEN has lost its interaction with Phosphatidylinositol-3,4,5-trisphosphate.
- TP53 has lost its interaction with CDKN1A, GADD45G/GADD45B, BAX, BAK1, DDB2 and POLK.
- CDKN2A has lost its interaction with the complex of CDK4/CDK6 + CCND1.
- The complex of CDK4/CDK6 + CCND1 phosphorylates RB1.
- RB1 dissociates from E2F1/E2F2/E2F3.
- TGFB1/TGFB2/TGFB3 activates the complex of TGFBR1 + TGFBR2.
- The complex of TGFBR1 + TGFBR2 has lost its interaction with SMAD2/SMAD3.
- SMAD2/SMAD3 binds SMAD4.
- WNT1 group (WNT1, WNT2B, WNT2, WNT3A, WNT3, WNT4, WNT5A, WNT5B, WNT6, WNT7A, WNT7B, WNT8A, WNT8B, WNT9B, WNT9A, WNT10A, WNT10B, WNT11, WNT16) activates the complex of LRP6/LRP5 + FZD1 group (FZD1, FZD7, FZD2, FZD3, FZD4, FZD5, FZD8, FZD6, FZD10, FZD9).
- FZD1 group activates DVL1/DVL2/DVL3.
- DVL1/DVL2/DVL3 binds FRAT1/FRAT2.
- DVL1/DVL2/DVL3 inhibits GSK3B.
- Superoxide inhibits KEAP1.
- KEAP1 inhibits NFE2L2.
- Acrolein inhibits KEAP1.
- Hydroperoxyl radical inhibits KEAP1.
- 4-Hydroxynonenal inhibits KEAP1.
- The complex of AXIN1/AXIN2 + APC/APC2 + GSK3B inhibits the complex of CSNK1A1 + CTNNB1 by phosphorylation.
- Hydrogen peroxide inhibits KEAP1.
- Nitric oxide inhibits KEAP1.
- CTNNB1 activates TCF7 group (TCF7, TCF7L1, TCF7L2, LEF1).
- TCF7 group induces expression of MYC and CCND1.
- Hydroxyl radical inhibits KEAP1.
- NFE2L2 induces expression of HMOX1, NQO1, GSTM3 group (GSTM3, MGST3, GSTT4, GSTA4, GSTO2, MGST2, GSTO1, MGST1, GSTP1, 101083114 [GST], 101083370 [GST], 101084793 [GST], 101092550 [GST], 101092798 [GST], 101096317 [GST], 101100824 [GST], 111560471 [GST]) and TXNRD1/TXNRD3/TXNRD2.
- HGF activates MET.
- MET activates GRB2 and GAB1.
- GAB1 activates PIK3CB group.
- AKT2/AKT1/AKT3 inhibits BAD by phosphorylation.
- The complex of ARID1A/ARID1B + ACTG1/ACTB + PHF10/DPF1/DPF3 + ACTL6A/ACTL6B + SMARCD1/SMARCD2/SMARCD3 + SMARCE1/101099280 [SMARCE1] binds the complex of SMARCB1 + SMARCC2/SMARCC1 + SMARCA2/SMARCA4.
- The complex of SMARCB1 + SMARCC2/SMARCC1 + SMARCA2/SMARCA4 binds the complex of ARID2 + PBRM1 + SMARCE1/101099280 [SMARCE1] + BRD7 + ACTG1/ACTB + ACTL6A/ACTL6B + SMARCD1/SMARCD2/SMARCD3 + PHF10/DPF1/DPF3.

Genes:
- WNT2B (101080904): protein Wnt-2b [K00182]
- WNT2 (493672): protein Wnt-2 precursor [K00182]
- WNT3A (101080607): protein Wnt-3a [K00312]
- WNT3 (101088533): proto-oncogene Wnt-3 [K00312]
- NQO1 (101097859): NAD(P)H dehydrogenase [quinone] 1 [K00355; EC 1.6.5.2]
- WNT4 (101095185): protein Wnt-4 isoform X1 [K00408]
- WNT5A (101080694): protein Wnt-5a isoform X1 [K00444]
- WNT5B (101085809): protein Wnt-5b [K00444]
- WNT6 (101099392): protein Wnt-6 [K00445]
- HMOX1 (101092621): heme oxygenase 1 [K00510; EC 1.14.14.18]
- WNT7A (101083664): protein Wnt-7a [K00572]
- WNT7B (101095592): protein Wnt-7b isoform X1 [K00572]
- WNT8A (101089489): protein Wnt-8a [K00714]
- WNT8B (101096357): protein Wnt-8b [K00714]
- GSTM3 (100169963): glutathione S-transferase Mu 3 [K00799; EC 2.5.1.18]
- MGST3 (101080760): microsomal glutathione S-transferase 3 [K00799; EC 2.5.1.18]
- 101083114: glutathione S-transferase theta-3-like [K00799; EC 2.5.1.18]
- 101083370: glutathione S-transferase theta-1 isoform X1 [K00799; EC 2.5.1.18]
- GSTT4 (101083623): glutathione S-transferase theta-4-like [K00799; EC 2.5.1.18]
- 101084793: glutathione S-transferase A4-like [K00799; EC 2.5.1.18]
- GSTA4 (101085041): glutathione S-transferase A4 [K00799; EC 2.5.1.18]
- GSTO2 (101090141): glutathione S-transferase omega-2 isoform X3 [K00799; EC 2.5.1.18]
- MGST2 (101090936): microsomal glutathione S-transferase 2 [K00799; EC 2.5.1.18]
- 101092550: glutathione S-transferase theta-1-like [K00799; EC 2.5.1.18]
- 101092798: LOW QUALITY PROTEIN: glutathione S-transferase theta-2B-like [K00799; EC 2.5.1.18]
- 101096317: glutathione S-transferase A2 isoform X1 [K00799; EC 2.5.1.18]
- GSTO1 (101097351): glutathione S-transferase omega-1 [K00799; EC 2.5.1.18]
- MGST1 (101099565): microsomal glutathione S-transferase 1 isoform X1 [K00799; EC 2.5.1.18]
- 101100824: glutathione S-transferase Mu 4 [K00799; EC 2.5.1.18]
- 111560471: glutathione S-transferase A2-like [K00799; EC 2.5.1.18]
- PIK3CB (101091892): LOW QUALITY PROTEIN: phosphatidylinositol 4,5-bisphosphate 3-kinase catalytic subunit beta isoform [K00922; EC 2.7.1.153]
- PIK3CD (101094274): phosphatidylinositol 4,5-bisphosphate 3-kinase catalytic subunit delta isoform isoform X1 [K00922; EC 2.7.1.153]
- PIK3CA (101097413): phosphatidylinositol 4,5-bisphosphate 3-kinase catalytic subunit alpha isoform [K00922; EC 2.7.1.153]
- WNT9B (101080844): LOW QUALITY PROTEIN: protein Wnt-9b [K01064]
- WNT9A (111560436): protein Wnt-9a isoform X1 [K01064]
- PTEN (101091813): phosphatidylinositol 3,4,5-trisphosphate 3-phosphatase and dual-specificity protein phosphatase PTEN isoform X1 [K01110; EC 3.1.3.16, 3.1.3.48, 3.1.3.67]
- PLCG1 (101092925): 1-phosphatidylinositol 4,5-bisphosphate phosphodiesterase gamma-1 isoform X1 [K01116; EC 3.1.4.11]
- WNT10A (101092455): protein Wnt-10a [K01357]
- WNT10B (101093948): protein Wnt-10b [K01357]
- WNT11 (101100080): protein Wnt-11 [K01384]
- WNT16 (101090252): protein Wnt-16 [K01558]
- APC (101096138): adenomatous polyposis coli protein isoform X5 [K02085]
- APC2 (101097211): adenomatous polyposis coli protein 2 isoform X1 [K02085]
- CDK4 (101097903): cyclin-dependent kinase 4 isoform X2 [K02089; EC 2.7.11.22]
- CDK6 (100037415): cyclin-dependent kinase 6 [K02091; EC 2.7.11.22]
- CTNNB1 (101097342): catenin beta-1 isoform X1 [K02105]
- AXIN1 (101088804): axin-1 isoform X1 [K02157]
- BAD (768269): bcl2-associated agonist of cell death [K02158]
- BAX (493837): apoptosis regulator BAX [K02159]
- FZD2 (101085253): frizzled-2 [K02235]
- FZD3 (101095250): frizzled-3 isoform X1 [K02329]
- DVL1 (101084782): segment polarity protein dishevelled homolog DVL-1 isoform X1 [K02353]
- DVL2 (101094385): segment polarity protein dishevelled homolog DVL-2 isoform X1 [K02353]
- DVL3 (101095675): segment polarity protein dishevelled homolog DVL-3 isoform X2 [K02353]
- FZD4 (101093710): frizzled-4 isoform X1 [K02354]
- FZD5 (101097508): frizzled-5 [K02375]
- FZD8 (101101229): frizzled-8 [K02375]
- FZD6 (101101443): frizzled-6 [K02376]
- FZD1 (101082735): frizzled-1 [K02432]
- FZD7 (101087255): frizzled-7 [K02432]
- TCF7 (101098768): transcription factor 7 isoform X1 [K02620]
- PIK3R1 (100271864): phosphatidylinositol 3-kinase regulatory subunit alpha isoform X3 [K02649]
- PIK3R3 (101093286): phosphatidylinositol 3-kinase regulatory subunit gamma isoform X1 [K02649]
- PIK3R2 (101093586): phosphatidylinositol 3-kinase regulatory subunit beta [K02649]
- PRKCA (101086433): protein kinase C alpha type isoform X1 [K02677; EC 2.7.11.13]
- HRAS (751103): GTPase HRas isoform X1 [K02833]
- FZD10 (101081169): frizzled-10 [K02842]
- FZD9 (101087697): frizzled-9 [K02842]
- LRP6 (101082246): low-density lipoprotein receptor-related protein 6 [K03068]
- LRP5 (101084481): low-density lipoprotein receptor-related protein 5 [K03068]
- FRAT1 (101087686): proto-oncogene FRAT1 [K03069]
- GSK3B (101081660): glycogen synthase kinase-3 beta isoform X2 [K03083; EC 2.7.11.26]
- FRAT2 (105261037): GSK-3-binding protein FRAT2 [K03096]
- SOS2 (101088847): LOW QUALITY PROTEIN: son of sevenless homolog 2 [K03099]
- SOS1 (101098862): son of sevenless homolog 1 isoform X1 [K03099]
- WNT1 (101094190): proto-oncogene Wnt-1 [K03209]
- POLK (101099613): DNA polymerase kappa isoform X1 [K03511; EC 2.7.7.7]
- EGFR (100510799): epidermal growth factor receptor isoform X1 [K04361; EC 2.7.10.1]
- GRB2 (101099916): growth factor receptor-bound protein 2 isoform X1 [K04364]
- BRAF (101092346): serine/threonine-protein kinase B-raf isoform X4 [K04365; EC 2.7.11.1]
- RAF1 (101096047): RAF proto-oncogene serine/threonine-protein kinase isoform X2 [K04366; EC 2.7.11.1]
- MAP2K1 (101081387): dual specificity mitogen-activated protein kinase kinase 1 isoform X2 [K04368; EC 2.7.12.2]
- MAP2K2 (101100281): dual specificity mitogen-activated protein kinase kinase 2 isoform X1 [K04369; EC 2.7.12.2]
- MAPK1 (101087614): mitogen-activated protein kinase 1 [K04371; EC 2.7.11.24]
- MAPK3 (101087958): mitogen-activated protein kinase 3 [K04371; EC 2.7.11.24]
- ELK1 (101095156): ETS domain-containing protein Elk-1 isoform X1 [K04375]
- MYC (100379628): myc proto-oncogene protein [K04377]
- AXIN2 (101093061): axin-2 isoform X1 [K04385]
- TGFBR2 (101091725): TGF-beta receptor type-2 [K04388; EC 2.7.11.30]
- GADD45G (101086509): growth arrest and DNA damage-inducible protein GADD45 gamma [K04402]
- GADD45B (101087971): growth arrest and DNA damage-inducible protein GADD45 beta [K04402]
- TP53 (493847): cellular tumor antigen p53 [K04451]
- AKT2 (100499544): RAC-beta serine/threonine-protein kinase isoform X1 [K04456; EC 2.7.11.1]
- AKT1 (101087931): RAC-alpha serine/threonine-protein kinase [K04456; EC 2.7.11.1]
- AKT3 (101092818): RAC-gamma serine/threonine-protein kinase isoform X2 [K04456; EC 2.7.11.1]
- TCF7L1 (101089850): transcription factor 7-like 1 isoform X1 [K04490]
- TCF7L2 (101095618): transcription factor 7-like 2 isoform X1 [K04491]
- LEF1 (101088077): lymphoid enhancer-binding factor 1 isoform X2 [K04492]
- SMAD2 (101087179): mothers against decapentaplegic homolog 2 isoform X1 [K04500]
- SMAD4 (101093650): mothers against decapentaplegic homolog 4 isoform X1 [K04501]
- CCND1 (100037407): G1/S-specific cyclin-D1 [K04503]
- BCL2L1 (493701): bcl-2-like protein 1 [K04570]
- TGFBR1 (101094057): TGF-beta receptor type-1 isoform X1 [K04674; EC 2.7.11.30]
- RPS6KB2 (101091812): ribosomal protein S6 kinase beta-2 isoform X3 [K04688; EC 2.7.11.1]
- RPS6KB1 (101092561): ribosomal protein S6 kinase beta-1 isoform X1 [K04688; EC 2.7.11.1]
- IGF1R (100500937): insulin-like growth factor 1 receptor isoform X1 [K05087; EC 2.7.10.1]
- MET (493669): hepatocyte growth factor receptor precursor [K05099; EC 2.7.10.1]
- HGF (493705): hepatocyte growth factor precursor [K05460]
- NFE2L2 (101098812): nuclear factor erythroid 2-related factor 2 isoform X2 [K05638]
- ACTG1 (100144392): actin, cytoplasmic 2 [K05692]
- ACTB (101098507): actin, cytoplasmic 1 [K05692]
- PLCG2 (101080675): 1-phosphatidylinositol 4,5-bisphosphate phosphodiesterase gamma-2 [K05859; EC 3.1.4.11]
- SHC1 (101092911): LOW QUALITY PROTEIN: SHC-transforming protein 1 [K06279]
- RB1 (101101356): retinoblastoma-associated protein isoform X1 [K06618]
- E2F3 (101089768): transcription factor E2F3 isoform X3 [K06620]
- CDKN2A (101089220): cyclin-dependent kinase inhibitor 2A [K06621]
- CDKN1A (493943): cyclin-dependent kinase inhibitor 1 [K06625]
- MTOR (101098152): serine/threonine-protein kinase mTOR isoform X1 [K07203; EC 2.7.11.1]
- KRAS (751104): GTPase KRas [K07827]
- NRAS (751105): GTPase NRas [K07828]
- TGFA (101094921): protransforming growth factor alpha isoform X1 [K08774]
- ARAF (101089839): serine/threonine-protein kinase A-Raf [K08845; EC 2.7.11.1]
- CSNK1A1 (101085602): casein kinase I isoform X4 [K08957; EC 2.7.11.1]
- E2F2 (101098067): transcription factor E2F2 [K09389]
- GAB1 (101088326): GRB2-associated-binding protein 1 isoform X4 [K09593]
- DDB2 (101092211): DNA damage-binding protein 2 isoform X1 [K10140]
- KEAP1 (101091260): kelch-like ECH-associated protein 1 [K10456]
- TERT (100144612): telomerase reverse transcriptase isoform X1 [K11126; EC 2.7.7.49]
- ACTL6A (101091095): actin-like protein 6A isoform X1 [K11340]
- SMARCA2 (101083118): probable global transcription activator SNF2L2 isoform X1 [K11647; EC 5.6.2.-]
- SMARCA4 (101097046): LOW QUALITY PROTEIN: transcription activator BRG1 [K11647; EC 5.6.2.-]
- SMARCB1 (101089400): SWI/SNF-related matrix-associated actin-dependent regulator of chromatin subfamily B member 1 isoform X2 [K11648]
- SMARCC2 (101096659): SWI/SNF complex subunit SMARCC2 isoform X5 [K11649]
- SMARCC1 (101098204): SWI/SNF complex subunit SMARCC1 isoform X1 [K11649]
- SMARCD1 (101086157): SWI/SNF-related matrix-associated actin-dependent regulator of chromatin subfamily D member 1 isoform X1 [K11650]
- SMARCD2 (101097605): SWI/SNF-related matrix-associated actin-dependent regulator of chromatin subfamily D member 2 isoform X1 [K11650]
- SMARCD3 (101099366): SWI/SNF-related matrix-associated actin-dependent regulator of chromatin subfamily D member 3 isoform X5 [K11650]
- SMARCE1 (101084584): SWI/SNF-related matrix-associated actin-dependent regulator of chromatin subfamily E member 1 [K11651]
- 101099280: LOW QUALITY PROTEIN: SWI/SNF-related matrix-associated actin-dependent regulator of chromatin subfamily E member 1-like [K11651]
- ACTL6B (101093067): actin-like protein 6B [K11652]
- ARID1A (101086737): AT-rich interactive domain-containing protein 1A isoform X3 [K11653]
- ARID1B (101091025): AT-rich interactive domain-containing protein 1B isoform X1 [K11653]
- BRD7 (101096370): bromodomain-containing protein 7 isoform X2 [K11723]
- PBRM1 (101084269): protein polybromo-1 isoform X6 [K11757]
- ARID2 (101082579): AT-rich interactive domain-containing protein 2 isoform X1 [K11765]
- TGFB1 (768263): transforming growth factor beta-1 isoform X2 [K13375]
- TGFB2 (101093414): transforming growth factor beta-2 isoform X2 [K13376]
- TGFB3 (101098469): transforming growth factor beta-3 isoform X1 [K13377]
- IGF2 (101093644): insulin-like growth factor II isoform X3 [K13769]
- BAK1 (101093435): bcl-2 homologous antagonist/killer [K14021]
- SHC2 (101083489): SHC-transforming protein 2 isoform X1 [K17447]
- SHC3 (101095865): SHC-transforming protein 3 [K17448]
- SHC4 (101099050): SHC-transforming protein 4 [K17449]
- E2F1 (101098454): transcription factor E2F1 isoform X3 [K17454]
- PRKCB (101088970): protein kinase C beta type isoform X3 [K19662; EC 2.7.11.13]
- PRKCG (101082196): protein kinase C gamma type [K19663; EC 2.7.11.13]
- TXNRD1 (101085222): thioredoxin reductase 1, cytoplasmic isoform X1 [K22182; EC 1.8.1.9]
- TXNRD3 (101090928): thioredoxin reductase 3 isoform X1 [K22182; EC 1.8.1.9]
- TXNRD2 (101101420): thioredoxin reductase 2, mitochondrial isoform X1 [K22182; EC 1.8.1.9]
- PHF10 (101083178): PHD finger protein 10 isoform X1 [K22197]
- DPF1 (101080499): zinc finger protein neuro-d4 isoform X4 [K22198]
- DPF3 (101085217): zinc finger protein DPF3 isoform X3 [K22198]
- SMAD3 (101101387): mothers against decapentaplegic homolog 3 [K23605]
- GSTP1 (101082184): glutathione S-transferase P [K23790; EC 2.5.1.18]
